Organism: Agathobaculum NTUH-O15-33, genome GCF_033193315.1 (Clostridia); 13 of 20 orthologous groups of one pathway present.

- PurF, Glutamine phosphoribosylpyrophosphate amidotransferase (COG0034; EC 2.4.2.14): RWV98_RS04835 (WP_317864150.1, 487 aa), RWV98_RS04840 (WP_280960883.1, 473 aa)
  5-phospho-beta-D-ribosylamine + L-glutamate + diphosphate = 5-phospho-alpha-D-ribose 1-diphosphate + L-glutamine + H2O
- PurD, Phosphoribosylamine-glycine ligase (COG0151; EC 6.3.4.13): RWV98_RS04880 (WP_317865689.1, 416 aa)
  5-phospho-beta-D-ribosylamine + glycine + ATP = N(1)-(5-phospho-beta-D-ribosyl)glycinamide + ADP + phosphate + H(+)
- PurN, Folate-dependent phosphoribosylglycinamide formyltransferase (COG0299; EC 2.1.2.2): RWV98_RS04850 (WP_280960885.1, 206 aa)
  N(1)-(5-phospho-beta-D-ribosyl)glycinamide + (6R)-10-formyltetrahydrofolate = N(2)-formyl-N(1)-(5-phospho-beta-D-ribosyl)glycinamide + (6S)-5,6,7,8-tetrahydrofolate + H(+)
- PurM, Phosphoribosylaminoimidazole (AIR) synthetase (COG0150; EC 6.3.3.1): RWV98_RS04845 (WP_280960884.1, 346 aa)
  2-formamido-N(1)-(5-O-phospho-beta-D-ribosyl)acetamidine + ATP = 5-amino-1-(5-phospho-beta-D-ribosyl)imidazole + ADP + phosphate + H(+)
- PurE, Phosphoribosylcarboxyaminoimidazole (NCAIR) mutase (COG0041; EC 5.4.99.18): RWV98_RS04825 (WP_280960880.1, 162 aa)
  5-carboxyamino-1-(5-phospho-D-ribosyl)imidazole + H(+) = 5-amino-1-(5-phospho-D-ribosyl)imidazole-4-carboxylate
- PurC, Phosphoribosylaminoimidazole-succinocarboxamide (SAICAR) synthase (COG0152; EC 6.3.2.6): RWV98_RS04830 (WP_280960881.1, 236 aa)
  5-amino-1-(5-phospho-D-ribosyl)imidazole-4-carboxylate + L-aspartate + ATP = (2S)-2-[5-amino-1-(5-phospho-beta-D-ribosyl)imidazole-4-carboxamido]succinate + ADP + phosphate + 2 H(+)
- PurB, Adenylosuccinate lyase (COG0015; EC 4.3.2.2): RWV98_RS03730 (WP_280962024.1, 476 aa)
  (1) N(6)-(1,2-dicarboxyethyl)-AMP = fumarate + AMP. (2) (2S)-2-[5-amino-1-(5-phospho-beta-D-ribosyl)imidazole-4-carboxamido]succinate = 5-amino-1-(5-phospho-beta-D-ribosyl)imidazole-4-carboxamide + fumarate
- PurH, Phosphoribosylaminoimidazolecarboxamide formyltransferase (AICAR transformylase) (COG0138; EC 2.1.2.3): RWV98_RS04865 (WP_280960887.1, 391 aa)
  (6R)-10-formyltetrahydrofolate + 5-amino-1-(5-phospho-beta-D-ribosyl)imidazole-4-carboxamide = 5-formamido-1-(5-phospho-D-ribosyl)imidazole-4-carboxamide + (6S)-5,6,7,8-tetrahydrofolate
- PurO, Archaeal IMP cyclohydrolase (COG3363; EC 3.5.4.10): RWV98_RS04855 (WP_317864153.1, 237 aa)
  IMP + H2O = 5-formamido-1-(5-phospho-D-ribosyl)imidazole-4-carboxamide
- PurA, Adenylosuccinate synthase (COG0104; EC 6.3.4.4): RWV98_RS01545 (WP_280961612.1, 423 aa)
  IMP + L-aspartate + GTP = N(6)-(1,2-dicarboxyethyl)-AMP + GDP + phosphate + 2 H(+)
- GuaB, IMP dehydrogenase/GMP reductase (COG0516; EC 1.1.1.205): RWV98_RS13890 (WP_280961085.1, 501 aa)
  IMP + NAD(+) + H2O = XMP + NADH + H(+)
- GuaA1, GMP synthase, glutamine amidotransferase domain (COG0518; EC 6.3.5.2): RWV98_RS09545 (WP_317865503.1, 513 aa), RWV98_RS09565 (WP_317865509.1, 429 aa)
  XMP + L-glutamine + ATP + H2O = GMP + L-glutamate + AMP + diphosphate + 2 H(+)
- GuaA2, GMP synthase, PP-ATPase domain/subunit (COG0519; EC 6.3.5.2): RWV98_RS09545 (WP_317865503.1, 513 aa), RWV98_RS09565 (WP_317865509.1, 429 aa)
  XMP + L-glutamine + ATP + H2O = GMP + L-glutamate + AMP + diphosphate + 2 H(+)
Not found in this genome: PurT (COG0027), PurU (COG0788), PurL1 (COG0046), PurL2 (COG0047), PurS (COG1828), PurK (COG0026), PurP (COG1759)

Pathway or system: Purine biosynthesis.
